# Chloroalkane and chloroalkene degradation - Microbacterium rhizosphaerae
KEGG pathway mrg00625
Organism: Microbacterium rhizosphaerae (Prokaryotes > Bacteria > Actinomycetota > Microbacterium)
The steps and any description are KEGG's general ones. This genome's genes are matched to them by orthology.
Class: Metabolism > Xenobiotics biodegradation and metabolism

Reactions:
Chloroacetaldehyde => Chloroacetic acid. Chloroacetaldehyde + NAD+ + H2O <=> Chloroacetic acid + NADH + H+ (R05286, EC 1.2.1.3). Catalysed by aldehyde dehydrogenase (NAD+): SM116_02100, SM116_13545.
trans-3-Chloro-2-propene-1-ol => trans-3-Chloroallyl aldehyde. trans-3-Chloro-2-propene-1-ol + NAD+ <=> trans-3-Chloroallyl aldehyde + NADH + H+ (R05233, EC 1.1.1.1). Catalysed by alcohol dehydrogenase: SM116_04975; alcohol dehydrogenase, propanol-preferring: SM116_10810.
trans-3-Chloroallyl aldehyde => trans-3-Chloroacrylic acid. trans-3-Chloroallyl aldehyde + H2O <=> trans-3-Chloroacrylic acid + 2 H+ (R05237, EC 1.2.1.3). Catalysed by aldehyde dehydrogenase (NAD+): SM116_02100, SM116_13545.
cis-3-Chloro-2-propene-1-ol => cis-3-Chloroallyl aldehyde. cis-3-Chloro-2-propene-1-ol + NAD+ <=> cis-3-Chloroallyl aldehyde + NADH + H+ (R05234, EC 1.1.1.1). Catalysed by alcohol dehydrogenase: SM116_04975; alcohol dehydrogenase, propanol-preferring: SM116_10810.
cis-3-Chloroallyl aldehyde => cis-3-Chloroacrylic acid. cis-3-Chloroallyl aldehyde + H2O <=> cis-3-Chloroacrylic acid + 2 H+ (R05238, EC 1.2.1.3). Catalysed by aldehyde dehydrogenase (NAD+): SM116_02100, SM116_13545.
